AGORA2 Bacteroides faecis ERR1022362: Phenylalanine metabolism
Organism: Bacteroides faecis ERR1022362
11 reactions and 10 genes.

1. 3-deoxy-D-arabino-heptulosonate 7-phosphate synthetase (DDPA), EC 4.1.2.15
   D-Erythrose 4-phosphate + H2O + Phosphoenolpyruvate -> 2-Dehydro-3-deoxy-D-arabino-heptonate 7-phosphate + phosphate  (cytosol)
   Genes: unknown genes and ERR1022362.contigs.RAST.CDS.4535

2. 3-dehydroquinate synthase (DHQS), EC 4.2.3.4
   2-Dehydro-3-deoxy-D-arabino-heptonate 7-phosphate -> 3-Dehydroquinate + phosphate  (cytosol)
   Genes: ERR1022362.contigs.RAST.CDS.4600

3. 3-dehydroquinate dehydratase, irreversible (DHQTi), EC 4.2.1.10
   3-Dehydroquinate -> 3-Dehydroshikimate + H2O  (cytosol)
   Genes: ERR1022362.contigs.RAST.CDS.802

4. shikimate dehydrogenase (SHK3Dr), EC 1.1.1.25
   3-Dehydroshikimate + H+ + NADPH <-> NADP+ + Shikimate  (cytosol)
   Genes: ERR1022362.contigs.RAST.CDS.3844

5. shikimate kinase (SHKK), EC 2.7.1.71
   ATP + Shikimate -> ADP + H+ + Shikimate 5-phosphate  (cytosol)
   Genes: ERR1022362.contigs.RAST.CDS.2080

6. 3-phosphoshikimate 1-carboxyvinyltransferase (PSCVT), EC 2.5.1.19
   Phosphoenolpyruvate + Shikimate 5-phosphate <-> 5-O-(1-Carboxyvinyl)-3-phosphoshikimate + phosphate  (cytosol)
   Genes: ERR1022362.contigs.RAST.CDS.4967

7. chorismate synthase (CHORS), EC 4.2.3.5
   5-O-(1-Carboxyvinyl)-3-phosphoshikimate -> chorismate + phosphate  (cytosol)
   Genes: ERR1022362.contigs.RAST.CDS.319

8. chorismate mutase (CHORM), EC 5.4.99.5
   chorismate -> Prephenate  (cytosol)

9. L-arogenate:2-oxoglutarate aminotransferase (LARGNAT), EC 2.6.1.57
   L-Arogenate + Oxaloacetate <-> L-aspartate + Prephenate  (cytosol)
   Genes: ERR1022362.contigs.RAST.CDS.4536

10. prephenate dehydratase (PPNDH), EC 4.2.1.51
   H+ + Prephenate -> CO2 + H2O + keto-phenylpyruvate  (cytosol)
   Genes: ERR1022362.contigs.RAST.CDS.4537

11. Phenylalanine Transaminase (PHETA1), EC 2.6.1.1, 2.6.1.42, 2.6.1.5, 2.6.1.57, 2.6.1.58, 2.6.1.9
   2-Oxoglutarate + L-phenylalanine <-> L-glutamate + keto-phenylpyruvate  (cytosol)
   Genes: ERR1022362.contigs.RAST.CDS.4536 or (unknown gene and ERR1022362.contigs.RAST.CDS.4129)